# Parathyroid hormone synthesis, secretion and action - Cebus imitator (Panamanian white-faced capuchin)
KEGG pathway cimi04928
Organism: Cebus imitator (Panamanian white-faced capuchin) (Eukaryotes > Animals > Mammals > Primates)
Projected from a reference pathway through KEGG orthologs, so not all of it need apply to this organism.
Class: Organismal Systems > Endocrine system

Parathyroid hormone (PTH) is a key regulator of calcium and phosphorus homeostasis. The principal regulators of PTH secretion are extracellular ionized calcium (Ca2+) and 1,25-dihydroxyvitamin D (1,25(OH)2D3). Under conditions of dietary Ca restriction, a decrement in serum Ca concentration induces release of PTH from the parathyroid gland. PTH acts on bone and kidney to stimulate bone turnover, increase the circulating levels of 1,25(OH)2D3 and calcium and inhibit the reabsorption of phosphate from the glomerular filtrate. This hormone exerts its actions via binding to the PTH/PTH-related peptide receptor (PTH1R). PTH1R primarily activates two sub-types of heterotrimeric Gproteins: Gs and Gq , which in turn regulate the activity of adenylyl cyclases and phospholipase C (PLC) that control the flow of cAMP/PKA and IP/PKC signaling cascades, respectively.

Interactions and regulation (reference wiring, genes placed by orthology):
  Calcium cation activates CASR.
  CASR activates GNAI3/GNAI1/GNAI2 and GNAQ/GNA11.
  GNAI3/GNAI1/GNAI2 inhibits ADCY1 group (ADCY1, ADCY2, ADCY3, ADCY4, ADCY5, ADCY6, ADCY7, ADCY8, ADCY9).
  ADCY1 group activates 3',5'-Cyclic AMP.
  GNAQ/GNA11 activates PLCB1 group (PLCB1, PLCB4, PLCB2, PLCB3).
  PLCB1 group activates D-myo-Inositol 1,4,5-trisphosphate.
  D-myo-Inositol 1,4,5-trisphosphate activates ITPR1/ITPR2/ITPR3.
  GCM2/GCM1 induces expression of PTH.
  MAFB induces expression of PTH.
  GATA3 induces expression of PTH.
  SP1 induces expression of PTH.
  FGF23 activates FGFR1.
  FGFR1 binds KL.
  Calcitriol activates VDR.
  VDR represses expression of PTH.
  MAPK1/MAPK3 activates EGR1.
  EGR1 represses expression of PTH.
  The complex of FGFR1 + KL indirectly activates MAPK1/MAPK3.
  MAPK1/MAPK3 activates SGK1 by phosphorylation.
  MAPK1/MAPK3 indirectly inhibits CYP27B1.
  MAPK1/MAPK3 indirectly activates CYP24A1.
  SGK1 activates WNK4 group (WNK4, WNK3, WNK1, WNK2) and NHERF1 by phosphorylation.
  WNK4 group activates TRPV5 and OXSR1/STK39 by phosphorylation.
  OXSR1/STK39 activates SLC12A3 by phosphorylation.
  Calcium cation activates PRKCA/PRKCB/PRKCG.
  PRKCA/PRKCB/PRKCG activates TRPV5 and NHERF1 by phosphorylation.
  SLC34A3/SLC34A1/SLC34A2 binds NHERF1.
  PTH activates PTH1R.
  PTH1R activates ARRB2/ARRB1, GNAQ/GNA11, GNAS/108285920 [GNAS]/108298696 [GNAS], GNA12/GNA13 and GNAI3/GNAI1/GNAI2.
  PLCB1 group activates Diacylglycerol.
  Diacylglycerol activates PRKCA/PRKCB/PRKCG.
  GNA12/GNA13 activates ARHGEF1/ARHGEF11/AKAP13.
  ARHGEF1/ARHGEF11/AKAP13 activates 108296753 [RHOA].
  108296753 [RHOA] activates PLD2/PLD1.
  GNAS/108285920 [GNAS]/108298696 [GNAS] activates ADCY1 group.
  3',5'-Cyclic AMP activates PRKACA group (PRKACA, PRKACB, PRKACG, 108284294 [PKA], 108309036 [PKA]).
  PRKACA group indirectly activates CYP27B1.
  PRKACA group indirectly inhibits CYP24A1 and MEF2A/MEF2C/MEF2D.
  PRKACA group activates TRPV5, NHERF1, 108286904 [EGD2], CREB1 group (CREB1, ATF2, CREB3L2, CREB3L3, CREB3L4, CREB3L1, CREB3, ATF4, CREB5, ATF6B, 108293817 [ATF4]) and RUNX2 by phosphorylation.
  PRKACA group indirectly induces expression of NR4A2.
  NR4A2 induces expression of FGF23.
  MEF2A/MEF2C/MEF2D induces expression of SOST.
  RUNX2 induces expression of MMP13.
  CREB1 group induces expression of TNFSF11, BCL2, CDKN1A and FOS.
  ARRB2/ARRB1 activates ARAF/BRAF/RAF1.
  ARAF/BRAF/RAF1 activates 108282680 [MAP2K1] by phosphorylation.
  108282680 [MAP2K1] activates MAPK1/MAPK3 by phosphorylation.
  GNAI3/GNAI1/GNAI2 activates MMP14 group (MMP14, MMP15, MMP16, MMP17, MMP24, MMP25).
  MMP14 group activates HBEGF.
  HBEGF activates EGFR.
  EGFR indirectly activates MAPK1/MAPK3.
  PTHLH activates PTH1R.
  The complex of 108286904 [EGD2] + JUND induces expression of BGLAP and LRP6/LRP5.
  FOS binds RUNX2.

Genes:
  PLD2 (108281264): phospholipase D2 isoform X1 [K01115; EC 3.1.4.4]
  PLD1 (108305289): phospholipase D1 isoform X1 [K01115; EC 3.1.4.4]
  BCL2 (108304605): apoptosis regulator Bcl-2 isoform X2 [K02161]
  PRKCA (108281637): protein kinase C alpha type [K02677; EC 2.7.11.13]
  LRP6 (108303890): low density lipoprotein receptor-related protein 5/6 [K03068]
  LRP5 (108310167): low density lipoprotein receptor-related protein 5/6 [K03068]
  108286904: nascent polypeptide-associated complex subunit alpha-like [K03626]
  PRKACA (108281936): cAMP-dependent protein kinase catalytic subunit alpha isoform X1 [K04345; EC 2.7.11.11]
  PRKACB (108283458): cAMP-dependent protein kinase catalytic subunit beta isoform X1 [K04345; EC 2.7.11.11]
  108284294: LOW QUALITY PROTEIN: cAMP-dependent protein kinase catalytic subunit gamma-like [K04345; EC 2.7.11.11]
  108309036: LOW QUALITY PROTEIN: cAMP-dependent protein kinase catalytic subunit gamma-like [K04345; EC 2.7.11.11]
  PRKACG (108314512): LOW QUALITY PROTEIN: cAMP-dependent protein kinase catalytic subunit gamma [K04345; EC 2.7.11.11]
  GNA12 (108308110): guanine nucleotide-binding protein subunit alpha-12 [K04346]
  EGFR (108294535): epidermal growth factor receptor isoform X1 [K04361; EC 2.7.10.1]
  FGFR1 (108309970): fibroblast growth factor receptor 1 isoform X2 [K04362; EC 2.7.10.1]
  BRAF (108283419): serine/threonine-protein kinase B-raf isoform X1 [K04365; EC 2.7.11.1]
  RAF1 (108284634): RAF proto-oncogene serine/threonine-protein kinase isoform X1 [K04366; EC 2.7.11.1]
  108282680: dual specificity mitogen-activated protein kinase kinase 1-like [K04368; EC 2.7.12.2]
  MAPK1 (108296197): mitogen-activated protein kinase 1 [K04371; EC 2.7.11.24]
  MAPK3 (108296669): mitogen-activated protein kinase 3 [K04371; EC 2.7.11.24]
  108293817: cyclic AMP-dependent transcription factor ATF-4 [K04374]
  ATF4 (108315292): cyclic AMP-dependent transcription factor ATF-4 [K04374]
  FOS (108304440): proto-oncogene c-Fos [K04379]
  ARRB2 (108281274): beta-arrestin [K04439]
  ARRB1 (108307594): beta-arrestin [K04439]
  JUND (108284545): transcription factor jun-D [K04449]
  ATF2 (108311016): cyclic AMP-dependent transcription factor ATF-2 isoform X1 [K04450]
  MEF2C (108289016): myocyte-specific enhancer factor 2C isoform X1 [K04454]
  108296753: transforming protein RhoA [K04513]
  PTH1R (108297775): parathyroid hormone receptor 1 [K04585]
  CASR (108288946): extracellular calcium-sensing receptor [K04612]
  GNAI3 (108283117): guanine nucleotide-binding protein G(i) subunit alpha [K04630]
  GNAI1 (108300346): guanine nucleotide-binding protein G(i) subunit alpha-1 isoform X1 [K04630]
  GNAI2 (108304747): guanine nucleotide-binding protein G(i) subunit alpha-2 [K04630]
  GNAS (108285919): guanine nucleotide-binding protein G(s) subunit alpha isoform X5 [K04632]
  108285920: neuroendocrine secretory protein 55 [K04632]
  108298696: LOW QUALITY PROTEIN: guanine nucleotide-binding protein G(s) subunit alpha-like [K04632]
  GNAQ (108314366): guanine nucleotide-binding protein G(q) subunit alpha [K04634]
  GNA11 (108288490): guanine nucleotide-binding protein subunit alpha-11 isoform X1 [K04635]
  GNA13 (108281659): guanine nucleotide-binding protein subunit alpha-13 isoform X1 [K04639]
  SP1 (108284876): transcription factor Sp1 [K04684]
  ITPR1 (108292033): inositol 1,4,5-trisphosphate receptor type 1 isoform X1 [K04958]
  ITPR2 (108288162): inositol 1,4,5-trisphosphate receptor type 2 isoform X1 [K04959]
  ITPR3 (108300031): inositol 1,4,5-trisphosphate receptor type 3 isoform X3 [K04960]
  TRPV5 (108291128): transient receptor potential cation channel subfamily V member 5 [K04974]
  PTH (108302239): parathyroid hormone [K05261]
  TNFSF11 (108309685): tumor necrosis factor ligand superfamily member 11 [K05473]
  PLCB1 (108300913): 1-phosphatidylinositol 4,5-bisphosphate phosphodiesterase beta-1 isoform X1 [K05858; EC 3.1.4.11]
  PLCB4 (108300966): 1-phosphatidylinositol 4,5-bisphosphate phosphodiesterase beta-4 isoform X2 [K05858; EC 3.1.4.11]
  PLCB2 (108306142): 1-phosphatidylinositol 4,5-bisphosphate phosphodiesterase beta-2 isoform X1 [K05858; EC 3.1.4.11]
  PLCB3 (108310295): 1-phosphatidylinositol 4,5-bisphosphate phosphodiesterase beta-3 isoform X1 [K05858; EC 3.1.4.11]
  CREB1 (108316708): cyclic AMP-responsive element-binding protein 1 isoform X1 [K05870]
  CDKN1A (108299987): cyclin-dependent kinase inhibitor 1 [K06625]
  CYP24A1 (108281352): 1,25-dihydroxyvitamin D(3) 24-hydroxylase, mitochondrial [K07436; EC 1.14.15.16]
  CYP27B1 (108309743): 25-hydroxyvitamin D-1 alpha hydroxylase, mitochondrial [K07438; EC 1.14.15.18]
  MMP14 (108315352): matrix metalloproteinase-14 [K07763; EC 3.4.24.80]
  MMP13 (108315433): collagenase 3 [K07994; EC 3.4.24.-]
  MMP15 (108285420): matrix metalloproteinase-15 [K07995; EC 3.4.24.-]
  MMP16 (108288711): matrix metalloproteinase-16 [K07996; EC 3.4.24.-]
  MMP17 (108292656): matrix metalloproteinase-17 [K07997; EC 3.4.24.-]
  MMP24 (108292529): matrix metalloproteinase-24 [K08002; EC 3.4.24.-]
  MMP25 (108290830): matrix metalloproteinase-25 [K08003; EC 3.4.24.-]
  ADCY1 (108301433): adenylate cyclase type 1 [K08041; EC 4.6.1.1]
  ADCY2 (108281387): adenylate cyclase type 2 [K08042; EC 4.6.1.1]
  ADCY3 (108303190): adenylate cyclase type 3 isoform X1 [K08043; EC 4.6.1.1]
  ADCY4 (108297937): adenylate cyclase type 4 isoform X2 [K08044; EC 4.6.1.1]
  ADCY5 (108288965): adenylate cyclase type 5 isoform X1 [K08045; EC 4.6.1.1]
  ADCY6 (108316024): LOW QUALITY PROTEIN: adenylate cyclase type 6 [K08046; EC 4.6.1.1]
  ADCY7 (108305477): adenylate cyclase type 7 [K08047; EC 4.6.1.1]
  ADCY8 (108283815): adenylate cyclase type 8 isoform X1 [K08048; EC 4.6.1.1]
  ADCY9 (108286553): adenylate cyclase type 9 isoform X1 [K08049; EC 4.6.1.1]
  HBEGF (108310085): proheparin-binding EGF-like growth factor [K08523]
  RXRA (108292290): retinoic acid receptor RXR-alpha isoform X1 [K08524]
  108304340: retinoid X receptor alpha [K08524]
  RXRB (108300058): retinoic acid receptor RXR-beta isoform X1 [K08525]
  RXRG (108308292): retinoic acid receptor RXR-gamma [K08526]
  VDR (108304860): vitamin D3 receptor isoform X2 [K08539]
  NR4A2 (108316964): nuclear receptor subfamily 4 group A member 2 [K08558]
  OXSR1 (108289109): serine/threonine-protein kinase OSR1 isoform X1 [K08835; EC 2.7.11.1]
  STK39 (108317811): STE20/SPS1-related proline-alanine-rich protein kinase [K08835; EC 2.7.11.1]
  ARAF (108295532): serine/threonine-protein kinase A-Raf isoform X1 [K08845; EC 2.7.11.1]
  WNK4 (108289799): serine/threonine-protein kinase WNK4 isoform X1 [K08867; EC 2.7.11.1]
  WNK3 (108297024): serine/threonine-protein kinase WNK3 isoform X1 [K08867; EC 2.7.11.1]
  WNK1 (108315870): serine/threonine-protein kinase WNK1 isoform X1 [K08867; EC 2.7.11.1]
  WNK2 (108316784): serine/threonine-protein kinase WNK2 isoform X2 [K08867; EC 2.7.11.1]
  MAFB (108291532): transcription factor MAFB [K09036]
  CREB5 (108303281): cyclic AMP-responsive element-binding protein 5 isoform X2 [K09047]
  CREB3L2 (108286451): cyclic AMP-responsive element-binding protein 3-like protein 2 isoform X1 [K09048]
  CREB3L3 (108288452): cyclic AMP-responsive element-binding protein 3-like protein 3 isoform X1 [K09048]
  CREB3L4 (108292437): cyclic AMP-responsive element-binding protein 3-like protein 4 [K09048]
  CREB3L1 (108304874): cyclic AMP-responsive element-binding protein 3-like protein 1 [K09048]
  CREB3 (108314253): cyclic AMP-responsive element-binding protein 3 isoform X1 [K09048]
  ATF6B (108299802): cyclic AMP-dependent transcription factor ATF-6 beta isoform X1 [K09049]
  EGR1 (108284255): early growth response protein 1 [K09203]
  MEF2A (108296178): myocyte-specific enhancer factor 2A isoform X1 [K09260]
  MEF2D (108290237): MADS-box transcription enhancer factor 2D [K09262]
  RUNX2 (108286968): runt-related transcription factor 2 isoform X1 [K09278]
  ARHGEF1 (108285727): rho guanine nucleotide exchange factor 1 isoform X6 [K12330]
  ARHGEF11 (108290261): Rho guanine nucleotide exchange factor 11 [K12331]
  PDE4D (108283072): cAMP-specific 3',5'-cyclic phosphodiesterase 4D isoform X2 [K13293; EC 3.1.4.53]
  PDE4A (108283687): cAMP-specific 3',5'-cyclic phosphodiesterase 4A [K13293; EC 3.1.4.53]
  PDE4C (108284543): cAMP-specific 3',5'-cyclic phosphodiesterase 4C isoform X2 [K13293; EC 3.1.4.53]
  PDE4B (108296227): cAMP-specific 3',5'-cyclic phosphodiesterase 4B isoform X1 [K13293; EC 3.1.4.53]
  SGK1 (108297394): serine/threonine-protein kinase Sgk1 isoform X1 [K13302; EC 2.7.11.1]
  NHERF1 (108309381): Na(+)/H(+) exchange regulatory cofactor NHE-RF1 isoform X1 [K13365]
  SLC12A3 (108285451): solute carrier family 12 member 3 [K14426]
  SLC34A3 (108287237): sodium-dependent phosphate transport protein 2C isoform X1 [K14683]
  SLC34A1 (108292160): sodium-dependent phosphate transport protein 2A [K14683]
  SLC34A2 (108296046): sodium-dependent phosphate transport protein 2B [K14683]
  KL (108310801): klotho [K14756; EC 3.2.1.31]
  AKAP13 (108289884): A-kinase anchor protein 13 [K16529]
  SOST (108294328): sclerostin [K16834]
  GATA3 (108298415): GATA-binding protein 3 [K17895]
  PRKCB (108308532): protein kinase C beta type isoform X1 [K19662; EC 2.7.11.13]
  PRKCG (108282129): protein kinase C gamma type [K19663; EC 2.7.11.13]
  GCM2 (108302943): chorion-specific transcription factor GCM [K21598]
  GCM1 (108314140): chorion-specific transcription factor GCM [K21598]
  FGF23 (108316317): fibroblast growth factor 23 [K22428]
  PTHLH (108294669): parathyroid hormone-related protein isoform X4 [K22608]
  BGLAP (108290230): osteocalcin [K22609]
